Redox homeostasis > glutathione-based redox regulation > glutathione biosynthesis > gamma-glutamyl:cysteine ligase
Trochodendron aralioides, MapMan bin assignment (PLAZA 5.0)

Identifier: 10.3.1.1
Parent bin: Redox homeostasis > glutathione-based redox regulation > glutathione biosynthesis

Genes assigned to this bin (2):
- TAR629G0119
- TAR636G2389
